UDP-alpha-D-glucuronate biosynthesis in Lactococcus cremoris subsp. cremoris MG1363

Class: Nucleotide-sugar biosynthesis. Proteins placed by automatic annotation (unreviewed entries).

Sub-pathway: UDP-alpha-D-glucuronate from UDP-alpha-D-glucose
Step 1 of 1: UDP-glucose 6-dehydrogenase (EC 1.1.1.22). Genes: ugd (llmg_1616, A2RLM1)
  UDP-alpha-D-glucose + 2 NAD(+) + H2O = UDP-alpha-D-glucuronate + 2 NADH + 3 H(+) [RHEA:23596]
